Organism: Serpentinicella alkaliphila. Proteins placed by automatic annotation (unreviewed entries).

Member: N-acetylglucosaminyldiphosphoundecaprenol N-acetyl-beta-D-mannosaminyltransferase (EC 2.4.1.187). Genes: EDD79_100345 (A0A4R2TRZ3)
  UDP-N-acetyl-alpha-D-mannosamine + N-acetyl-alpha-D-glucosaminyl-di-trans,octa-cis-undecaprenyl diphosphate = N-acetyl-beta-D-mannosaminyl-(1->4)-N-acetyl-alpha-D-glucosaminyl di-trans,octa-cis-undecaprenyl diphosphate + UDP + H(+) [RHEA:16053]

Pathway: teichoic acid biosynthesis (cell wall biogenesis) in Serpentinicella alkaliphila.
